EMBL GEMs Azospirillum lipoferum R1C: Glutamate metabolism
Organism: Azospirillum lipoferum R1C
6 reactions and 8 genes.
The model file names no subsystems; reactions are grouped by the subsystem or pathway that their identifiers have in BiGG, VMH, KEGG or MetaCyc, so a group may be only a fragment of its pathway.

1. Glutaminase (GLUNpp), EC 6.3.5.5
   L-Glutamine + H2O → L-Glutamate + Ammonium  (periplasm)
   Genes: WP_085555674.1

2. Glutamine synthetase (GLNS), EC 6.3.1.2
   ATP + L-Glutamate + Ammonium → ADP + L-Glutamine + H+ + Phosphate  (cytosol)
   Genes: WP_085553756.1 or WP_085556208.1

3. Glutaminase (GLUN), EC 6.3.5.5
   L-Glutamine + H2O → L-Glutamate + Ammonium  (cytosol)
   Genes: WP_085557757.1

4. Glutamate dehydrogenase  NAD (GLUDxi), EC 1.4.1.4
   L-Glutamate + H2O + NAD+ → 2-Oxoglutarate + H+ + NADH + Ammonium  (cytosol)
   Genes: WP_085554455.1

5. Glutamate dehydrogenase (NADP) (GLUDy), EC 1.4.1.4
   L-Glutamate + H2O + NADP+ ⇌ 2-Oxoglutarate + H+ + NADPH + Ammonium  (cytosol)
   Genes: WP_085554220.1

6. Glutamate synthase (NADPH) (GLUSy), EC 1.4.1.13
   2-Oxoglutarate + L-Glutamine + H+ + NADPH → 2 L-Glutamate + NADP+  (cytosol)
   Genes: WP_085555384.1 and WP_085555387.1

Genes: WP_085553756.1, WP_085556208.1, WP_085554455.1, WP_085554220.1, WP_085557757.1, WP_085555674.1, WP_085555384.1, WP_085555387.1